# Gphra
Organism: Rattus norvegicus (translated from human by orthology)
Evidence: text mining, prediction, high-throughput screens or automatic expansion of pathway diagrams; not curated as such by hand
Identifier: F1LTD0

Text-mined or predicted regulation:
1. Transcription factors without a cited paper, each regulates transcription of Gphra: Egr1, Fos, Gata3, Spi1, Tfap2c [PAZAR, DoRothEA confidence D]